Organism: Chiloscyllium punctatum. Proteins placed by automatic annotation (unreviewed entries).

Sub-pathway: CTP from UDP
Step 2 of 2: CTP synthase (glutamine hydrolyzing) (EC 6.3.4.2). Genes: chiPu_0006804 (A0A401SDE3)
  UTP + L-glutamine + ATP + H2O = CTP + L-glutamate + ADP + phosphate + 2 H(+) [RHEA:26426]

Pathway: CTP biosynthesis via de novo pathway (pyrimidine metabolism) in Chiloscyllium punctatum.
